CD1A: predicted functional interactions
Reactome functional interaction network. Organism: Homo sapiens.

- CD1A has a predicted functional interaction (classifier score) with CD1B (0.93), CD1C (0.89), CD1E (0.91), CD207 (0.89), HLA-DQB2 (0.88), HLA-F (0.92).